Pathway: Base excision repair - Bacillus nitratireducens
KEGG pathway bnt03410
Organism: Bacillus nitratireducens (Prokaryotes > Bacteria > Bacilli > Bacillus)
Projected from a reference pathway through KEGG orthologs, so not all of it need apply to this organism.
Class: Genetic Information Processing > Replication and repair

[Genes]
* nth (GSN03_07835): endonuclease III [K10773; EC 3.2.2.-, 4.2.99.18]
* GSN03_25860: uracil-DNA glycosylase [K03648; EC 3.2.2.27]
* mutY (GSN03_02745): A/G-specific adenine glycosylase [K03575; EC 3.2.2.31]
* GSN03_04795: DNA-3-methyladenine glycosylase [K03652; EC 3.2.2.21]
* mutM (GSN03_21790): DNA-formamidopyrimidine glycosylase [K10563; EC 3.2.2.23, 4.2.99.18]
* GSN03_02320: DNA-3-methyladenine glycosylase 2 family protein [K01247; EC 3.2.2.21]
* GSN03_17615: DNA-3-methyladenine glycosylase [K01247; EC 3.2.2.21]
* GSN03_07750: uracil-DNA glycosylase [K21929; EC 3.2.2.27]
* xth (GSN03_17600): exodeoxyribonuclease III [K01142; EC 3.1.11.2]
* GSN03_20405: deoxyribonuclease IV [K01151; EC 3.1.21.2]
* polA (GSN03_21795): DNA polymerase I [K02335; EC 2.7.7.7]
* recJ (GSN03_20980): single-stranded-DNA-specific exonuclease RecJ [K07462; EC 3.1.-.-]
* ligA (GSN03_01685): NAD-dependent DNA ligase LigA [K01972; EC 6.5.1.2]
